KBase model GCF_000349945.1: Benzoate degradation
Organism: Azoarcus sp. KH32C
3 reactions and 6 genes.
The model file names no subsystems; reactions are grouped by the subsystem or pathway that their identifiers have in BiGG, VMH, KEGG or MetaCyc, so a group may be only a fragment of its pathway.

1. (S)-3-Hydroxybutanoyl-CoA:NADP+ oxidoreductase, EC 1.1.1.157
   NADP + (S)-3-Hydroxybutyryl-CoA <-> NADPH + H+ + Acetoacetyl-CoA  (cytosol)
   Genes: AZKH_RS15470 and AZKH_RS11610 and AZKH_RS11300
   KEGG R01976

2. 2-Carboxy-2,5-dihydro-5-oxofuran-2-acetate lyase (decyclizing), EC 5.5.1.2
   4-Carboxymuconolactone <-> H+ + 3-Carboxy-cis,cis-muconate  (cytosol)
   Genes: AZKH_RS09480
   KEGG R03307

3. 4-Carboxymethylbut-3-en-4-olide enol-lactonohydrolase, EC 3.1.1.24
   H2O + 3-oxoadipate-enol-lactone -> H+ + 3-Oxoadipate  (cytosol)
   Genes: AZKH_RS23150 and AZKH_RS23610
   KEGG R02991